Type III secretion system in Catenulispora acidiphila DSM 44928

Genome GCF_000024025.1 (Actinomycetota); 2 of 37 orthologous groups present.

- MltE, Lytic murein transglycosylase or regulatory protein (may contain LysM/invasin domain), includes type III secretion system proteins IagB/IpgF/YsaH (COG0741): CACI_RS40985 (WP_015796841.1, 374 aa)
- YopM, Type III secretion system effector YopM, contains leucine-rich repeats (COG4886): CACI_RS46365 (WP_015795199.1, 175 aa), CACI_RS46670 (WP_015796242.1, 1263 aa)
Not found in this genome: FlgN (COG3418), LcrH (COG6021), LcrQ (COG6030), SctA (COG6009), SctB (COG6010), SctD (COG6011), SctE (COG5613), SctF (COG6012), SctG (COG3126), SctI (COG6013), SctJ (COG4669), SctK (COG6014), SctL (COG1317), SctN (COG1157), SctO (COG6015), SctP (COG6016), SctQ (COG1886), SctR (COG4790), SctS (COG4794), SctT (COG4791), SctU (COG4792), SctV (COG4789), SctW (COG6017), SycN (COG6023), TyeA (COG6024), YlqH (COG2257), YopE (COG6025), YopH (COG5599), YopP (COG6026), YopR (COG6028), YopT (COG6029), YscB (COG6020), YscE (COG6019), YscG (COG6018), YscX (COG6022)
